# Lj4g3v2369440 targets (part 3 of 3)

Organism: Lotus japonicus
Source: PlantRegMap
Method: promoter scan with the factor's binding motif, no further support

Genes with the motif in their promoter, continued:
Lj1g3v0244510, Lj0g3v0011189, Lj4g3v1273840, Lj2g3v1729110, Lj1g3v3646370, Lj5g3v2258390, Lj2g3v1022290, Lj2g3v0484920, Lj4g3v0462740, Lj3g3v0275710, Lj0g3v0095579, Lj5g3v1206600, Lj1g3v4864170, Lj0g3v0216079, Lj0g3v0242599, Lj5g3v0659620, Lj3g3v0821400, Lj0g3v0086019, Lj6g3v0898620, Lj3g3v2318350, Lj3g3v2040030, Lj1g3v0809690, Lj0g3v0157409, Lj4g3v1635210, Lj0g3v0200959,
Lj0g3v0209469, Lj0g3v0132639, Lj0g3v0155939, Lj0g3v0082489, Lj0g3v0021409, Lj0g3v0214699, Lj2g3v1646590, Lj1g3v0270290, Lj1g3v0318070, Lj1g3v4565080, Lj5g3v1696730, Lj0g3v0081439, Lj0g3v0039779, Lj0g3v0005349, Lj0g3v0110629, Lj1g3v1779040, Lj3g3v3337560, Lj6g3v1008140, Lj0g3v0002439, Lj0g3v0023449, Lj2g3v1670860, Lj1g3v4931110, Lj0g3v0194719, Lj0g3v0003619, Lj1g3v3608370,
Lj1g3v0811910, Lj2g3v1980720, Lj3g3v1606140, Lj0g3v0017309, Lj0g3v0194349, Lj1g3v3329710, Lj5g3v0963140, Lj0g3v0269879, Lj3g3v0938080, Lj0g3v0167819, Lj2g3v1182840, Lj4g3v2400850, Lj5g3v2288540, Lj4g3v2406440, Lj0g3v0001569, Lj0g3v0256479, Lj2g3v1576460, Lj3g3v0565020, Lj5g3v1003550, Lj1g3v4450290, Lj0g3v0014319, Lj4g3v0473200, Lj1g3v0416200, Lj0g3v0193539, Lj2g3v0777420,
Lj5g3v1401630, Lj5g3v0308370, Lj4g3v1597110, Lj0g3v0112859, Lj3g3v1378320, Lj0g3v0203379, Lj5g3v1118390, Lj4g3v2655230, Lj3g3v1876210, Lj1g3v4830450, Lj3g3v2210340, Lj0g3v0124079, Lj4g3v2678610, Lj2g3v1574150, Lj0g3v0095589, Lj0g3v0158059, Lj6g3v0933450, Lj0g3v0138689, Lj1g3v2938570, Lj5g3v0962550, Lj2g3v0025890, Lj0g3v0189849, Lj0g3v0127389, Lj0g3v0022889, Lj6g3v0635320,
Lj4g3v1388810, Lj3g3v3337550, Lj0g3v0111069, Lj0g3v0131569, Lj4g3v0654310, Lj0g3v0262679, Lj0g3v0078359, Lj6g3v0727650, Lj3g3v3260410, Lj6g3v0405290, Lj2g3v1019940, Lj3g3v0428620, Lj0g3v0231459, Lj1g3v5034870, Lj5g3v1014970, Lj1g3v3904430, Lj3g3v0824590, Lj0g3v0059309, Lj0g3v0002989, Lj4g3v0335760, Lj3g3v0290230, Lj5g3v0279370, Lj6g3v1357540, Lj3g3v0463540, Lj0g3v0191809,
Lj1g3v0261810, Lj1g3v4763980, Lj0g3v0147669, Lj3g3v0370480, Lj6g3v1093330, Lj0g3v0003539, Lj1g3v0811870, Lj4g3v1881980, Lj0g3v0061479, Lj2g3v0345140, Lj0g3v0189519, Lj5g3v1003580, Lj0g3v0060029, Lj5g3v1866750, Lj5g3v1207960, Lj0g3v0047349, Lj1g3v1785490, Lj0g3v0057809, Lj0g3v0157609, Lj3g3v1131100, Lj5g3v1117120, Lj0g3v0237109, Lj4g3v3093940, Lj1g3v3608320, Lj0g3v0185329,
Lj3g3v0275690, Lj3g3v2693350, Lj0g3v0084529, Lj2g3v1647730, Lj0g3v0187929, Lj0g3v0140469, Lj3g3v1931850, Lj3g3v1642110, Lj0g3v0085109, Lj4g3v1366850, Lj0g3v0195249, Lj3g3v0797510, Lj3g3v0950430, Lj0g3v0097169, Lj0g3v0183649, Lj0g3v0227099, Lj1g3v4998370, Lj0g3v0055359, Lj1g3v3907770, Lj0g3v0002669, Lj2g3v1242250, Lj0g3v0123259, Lj6g3v1078170, Lj1g3v3542700, Lj0g3v0126439,
Lj1g3v2096030, Lj1g3v0415180, Lj2g3v3188400, Lj3g3v1297290, Lj3g3v0428780, Lj0g3v0001839, Lj4g3v1062220, Lj1g3v1787590, Lj0g3v0043879, Lj0g3v0241199, Lj4g3v0879180, Lj5g3v0962740, Lj5g3v0659890, Lj0g3v0132919, Lj0g3v0081449, Lj6g3v1126240, Lj1g3v0593730, Lj0g3v0156279, Lj3g3v3132880, Lj6g3v1174050, Lj1g3v3750620, Lj1g3v3979380, Lj1g3v2994560, Lj0g3v0055499, Lj0g3v0207699,
Lj1g3v4692890, Lj0g3v0042019, Lj0g3v0168679, Lj0g3v0014899, Lj1g3v3330340, Lj4g3v2704760, Lj6g3v1382290, Lj0g3v0246419, Lj2g3v0724280, Lj6g3v2056800, Lj4g3v1215080, Lj5g3v2060960, Lj1g3v0318550, Lj0g3v0047649, Lj1g3v1169740, Lj5g3v1003370, Lj2g3v0636130, Lj0g3v0015429, Lj4g3v1683260, Lj0g3v0082719, Lj4g3v0450590, Lj6g3v0217000, Lj0g3v0188179, Lj1g3v0318040, Lj5g3v0712320,
Lj3g3v1101590, Lj6g3v1691350, Lj4g3v0072460, Lj0g3v0151649, Lj0g3v0285069, Lj6g3v1356460, Lj0g3v0069659, Lj0g3v0179019, Lj0g3v0072809, Lj3g3v3523850, Lj3g3v2719930, Lj0g3v0082649, Lj1g3v4483390, Lj0g3v0194219, Lj0g3v0032779, Lj1g3v3137940, Lj2g3v1013070, Lj0g3v0275089, Lj1g3v1810150, Lj2g3v0025920, Lj0g3v0137659, Lj0g3v0084239, Lj2g3v1729170, Lj0g3v0114349, Lj1g3v4730360,
Lj4g3v0486130, Lj1g3v4069370, Lj1g3v3918010, Lj6g3v1654300, Lj2g3v0632680, Lj1g3v3330680, Lj4g3v2578290, Lj2g3v1455190, Lj0g3v0155849, Lj2g3v0742030, Lj0g3v0097709, Lj4g3v1635460, Lj4g3v2785730, Lj0g3v0184199, Lj0g3v0017079, Lj6g3v0727900, Lj4g3v0280970, Lj4g3v3112950, Lj1g3v3330240, Lj6g3v0922170, Lj0g3v0055149, Lj0g3v0209389, Lj0g3v0005059, Lj0g3v0232459, Lj1g3v2942060,
Lj0g3v0231159, Lj2g3v0921550, Lj0g3v0264979, Lj3g3v2236890, Lj2g3v0533640, Lj6g3v1415950, Lj3g3v1114720, Lj0g3v0175179, Lj0g3v0171259, Lj2g3v0635750, Lj1g3v4528390, Lj6g3v0574600, Lj2g3v0632600, Lj2g3v3339320, Lj4g3v2121690, Lj6g3v0508400, Lj5g3v1014910, Lj0g3v0288449, Lj1g3v3892360, Lj0g3v0024039, Lj1g3v3024050, Lj1g3v2153450, Lj3g3v0950750, Lj6g3v1776640, Lj3g3v2443200,
Lj3g3v2027100, Lj1g3v0116410, Lj4g3v0620780, Lj4g3v0485140, Lj1g3v1841180, Lj5g3v0106010, Lj2g3v2125600, Lj1g3v0948720, Lj4g3v1894500, Lj0g3v0043989, Lj3g3v3639720, Lj4g3v2573660, Lj0g3v0069689, Lj5g3v2169550, Lj4g3v1635340, Lj1g3v0362060, Lj0g3v0181679, Lj0g3v0059689, Lj1g3v0415770, Lj0g3v0261519, Lj4g3v0409430, Lj1g3v0129710, Lj3g3v0139610, Lj0g3v0118019, Lj3g3v3056820,
Lj0g3v0070229, Lj3g3v1642190, Lj0g3v0139179, Lj2g3v1022260, Lj4g3v1286130, Lj1g3v1222420, Lj1g3v4446740, Lj3g3v1101600, Lj0g3v0067479, Lj6g3v1065730, Lj6g3v0776080, Lj1g3v1442460, Lj5g3v2013430, Lj3g3v0478070, Lj4g3v0668010, Lj4g3v2604360, Lj5g3v1548730, Lj1g3v1363250, Lj4g3v1604510, Lj4g3v2313590, Lj1g3v1786160, Lj1g3v4156000, Lj3g3v3085480, Lj0g3v0129769, Lj0g3v0088459,
Lj0g3v0245469, Lj5g3v0868330, Lj0g3v0208129, Lj0g3v0274769, Lj0g3v0280089, Lj4g3v2023780, Lj4g3v2265250, Lj4g3v2036090, Lj0g3v0114859, Lj4g3v0335830, Lj4g3v2093770, Lj5g3v1131880, Lj1g3v3631770, Lj6g3v1318560, Lj5g3v1145130, Lj4g3v0985720, Lj0g3v0080969, Lj2g3v3058560, Lj1g3v4694430, Lj2g3v1277580, Lj0g3v0206049, Lj3g3v1378310, Lj0g3v0049379, Lj0g3v0178389, Lj0g3v0107149,
Lj1g3v0268540, Lj0g3v0182029, Lj1g3v0414820, Lj5g3v1117210, Lj0g3v0114709, Lj1g3v3904370, Lj3g3v1114700, Lj0g3v0064929, Lj6g3v1676430, Lj4g3v0451270, Lj3g3v2693420, Lj3g3v0948950, Lj0g3v0176429, Lj2g3v0636400, Lj1g3v4435420, Lj4g3v1034370, Lj1g3v1147300, Lj1g3v1785690, Lj3g3v0755100, Lj0g3v0199479, Lj3g3v0420550, Lj2g3v1468380, Lj0g3v0094279, Lj1g3v2315260, Lj0g3v0023269,
Lj0g3v0242779, Lj0g3v0276809, Lj0g3v0017919, Lj0g3v0119469, Lj0g3v0091689, Lj4g3v1073790, Lj0g3v0069039, Lj3g3v3032110, Lj0g3v0178299, Lj4g3v0975520, Lj5g3v0483850, Lj0g3v0278659, Lj0g3v0146649, Lj0g3v0094079, Lj0g3v0288559, Lj0g3v0193819, Lj4g3v1345710, Lj4g3v1843650, Lj4g3v2989040, Lj0g3v0196659, Lj5g3v1600780, Lj0g3v0235919, Lj5g3v0627020, Lj6g3v1879980, Lj3g3v2316610,
Lj4g3v0816690, Lj1g3v0318470, Lj0g3v0174049, Lj0g3v0258779, Lj4g3v2337960, Lj1g3v1785980, Lj5g3v1412740, Lj0g3v0186789, Lj0g3v0226689, Lj0g3v0061399, Lj0g3v0160109, Lj0g3v0079559, Lj3g3v3689950, Lj5g3v1224660, Lj1g3v0841640, Lj2g3v2843400, Lj0g3v0163979, Lj3g3v2484060, Lj4g3v0496780, Lj2g3v2904660, Lj1g3v2035100, Lj2g3v2220780, Lj0g3v0055859, Lj5g3v0890580, Lj1g3v4528400,
Lj3g3v0755110, Lj3g3v0938070, Lj0g3v0164279, Lj0g3v0179279, Lj1g3v0640810, Lj0g3v0194469, Lj1g3v4012900, Lj3g3v1128980, Lj0g3v0070489, Lj0g3v0069649, Lj2g3v0179300, Lj1g3v4079420, Lj1g3v1079170, Lj1g3v1503600, Lj0g3v0100919, Lj0g3v0075599, Lj0g3v0171249, Lj0g3v0230659, Lj1g3v0409010, Lj0g3v0163719, Lj1g3v4484110, Lj2g3v1647940, Lj2g3v2411420, Lj5g3v2179900, Lj0g3v0196249,
Lj2g3v1984650, Lj0g3v0155399, Lj6g3v1468260, Lj0g3v0175659, Lj1g3v3979390, Lj3g3v1993830, Lj1g3v3330360, Lj3g3v2388660, Lj3g3v1473580, Lj0g3v0077919, Lj0g3v0035139, Lj5g3v1014750, Lj0g3v0017669, Lj5g3v1722670, Lj6g3v2171770, Lj5g3v1262970, Lj0g3v0063989, Lj5g3v2133720, Lj4g3v1539290, Lj5g3v2166120, Lj3g3v2318390, Lj0g3v0275269, Lj1g3v0246790, Lj1g3v2296390, Lj6g3v1372070,
Lj0g3v0162059, Lj0g3v0016109, Lj0g3v0281489, Lj0g3v0279499, Lj1g3v2627530, Lj6g3v1048880, Lj0g3v0201749, Lj0g3v0163399, Lj2g3v2586510, Lj0g3v0140059, Lj0g3v0122999, Lj0g3v0153549, Lj6g3v0714540, Lj1g3v2068830, Lj3g3v1407390, Lj4g3v0336350, Lj0g3v0198269, Lj0g3v0243029, Lj2g3v0914810, Lj0g3v0105619, Lj0g3v0159569, Lj1g3v3891760, Lj3g3v2810110, Lj0g3v0141169, Lj1g3v1289280,
Lj5g3v1598490, Lj0g3v0003089, Lj3g3v2948590, Lj3g3v0461010, Lj2g3v3209580, Lj5g3v2045700, Lj1g3v1442550, Lj1g3v3330030, Lj0g3v0210419, Lj0g3v0227729, Lj0g3v0243019, Lj5g3v1903690, Lj0g3v0210299, Lj0g3v0274119, Lj1g3v3904390, Lj0g3v0066659, Lj5g3v1208100, Lj3g3v0719880, Lj1g3v3329390, Lj1g3v1787670, Lj6g3v0830410, Lj0g3v0148539, Lj0g3v0173229, Lj0g3v0175669, Lj4g3v0708660,
Lj0g3v0105749, Lj0g3v0161479, Lj0g3v0095289, Lj2g3v1277370, Lj0g3v0177739, Lj3g3v3639730, Lj0g3v0232009, Lj1g3v0606370, Lj1g3v4863070, Lj0g3v0225769, Lj0g3v0065419, Lj0g3v0047259, Lj0g3v0085059, Lj0g3v0136859, Lj1g3v2313040, Lj1g3v4916310, Lj0g3v0072309, Lj0g3v0180749, Lj0g3v0278699, Lj5g3v0612050, Lj1g3v2096230, Lj2g3v3019690, Lj1g3v1478280, Lj4g3v1970870, Lj0g3v0141989,
Lj0g3v0224259, Lj0g3v0126019, Lj2g3v0813090, Lj0g3v0023099, Lj0g3v0196599, Lj6g3v1333190, Lj0g3v0021469, Lj3g3v3056690, Lj0g3v0196779, Lj0g3v0040299, Lj0g3v0032989, Lj0g3v0000229, Lj6g3v0000070, Lj1g3v4657810, Lj0g3v0058859, Lj6g3v0003410, Lj2g3v2844820, Lj2g3v1252610, Lj0g3v0200589, Lj0g3v0083769, Lj6g3v0777260, Lj1g3v0261800, Lj1g3v4753160, Lj0g3v0059819, Lj3g3v3639200,
Lj3g3v2185860, Lj1g3v0450190, Lj3g3v1060150, Lj4g3v1154440, Lj1g3v4779500, Lj0g3v0102779, Lj0g3v0246309, Lj4g3v0877640, Lj4g3v1345760, Lj0g3v0063929, Lj5g3v0108660, Lj0g3v0185779, Lj2g3v2904900, Lj6g3v1995810, Lj1g3v0037730, Lj1g3v2581100, Lj6g3v0291920, Lj0g3v0228879, Lj5g3v2060780, Lj0g3v0197409, Lj2g3v1141900, Lj0g3v0152339, Lj4g3v0340660, Lj6g3v1093410, Lj5g3v2182560,
Lj1g3v1479310, Lj0g3v0214609, Lj1g3v2325620, Lj4g3v1097270, Lj0g3v0220029, Lj1g3v3137840, Lj0g3v0143519, Lj0g3v0101619, Lj0g3v0111139, Lj0g3v0004469, Lj1g3v4957830, Lj1g3v2941870, Lj0g3v0169469, Lj3g3v0599560, Lj2g3v2376960, Lj0g3v0066669, Lj1g3v2595930, Lj1g3v3944850, Lj6g3v1898170, Lj3g3v3690100, Lj1g3v2953550, Lj0g3v0047489, Lj0g3v0088109, Lj1g3v0465600, Lj2g3v1193030,
Lj4g3v2366280, Lj3g3v1101660, Lj3g3v1113610, Lj3g3v2921090, Lj0g3v0105379, Lj1g3v2580770, Lj1g3v3116550, Lj4g3v0462710, Lj0g3v0235059, Lj0g3v0227079, Lj0g3v0002609, Lj1g3v4931120, Lj2g3v3121050, Lj6g3v0327420, Lj5g3v2112330, Lj1g3v1183400, Lj1g3v1932840, Lj0g3v0048289, Lj4g3v0484360, Lj1g3v2096200, Lj0g3v0165959, Lj0g3v0190759, Lj1g3v1527360, Lj2g3v1729120, Lj2g3v1925710,
Lj0g3v0040369, Lj5g3v1156330, Lj3g3v2740690, Lj2g3v0392960, Lj4g3v0484330, Lj5g3v2218230, Lj2g3v2537500, Lj3g3v0950770, Lj3g3v0462080, Lj0g3v0177549, Lj1g3v4181240, Lj0g3v0084939, Lj6g3v1052430, Lj6g3v2080270, Lj0g3v0183559, Lj0g3v0158429, Lj0g3v0153659, Lj1g3v1798520, Lj0g3v0212819, Lj2g3v0919470, Lj3g3v0462110, Lj3g3v0129310, Lj0g3v0250209, Lj1g3v0627560, Lj4g3v2406420,
Lj1g3v3608400, Lj1g3v1955070, Lj2g3v0621600, Lj2g3v0319050, Lj5g3v0615750, Lj3g3v0462280, Lj5g3v0817640, Lj0g3v0284119, Lj0g3v0275159, Lj0g3v0202389, Lj6g3v1707240, Lj5g3v0406130, Lj0g3v0011219, Lj0g3v0180139, Lj0g3v0193089, Lj1g3v1638690, Lj2g3v1550250, Lj4g3v0462650, Lj3g3v0290250, Lj0g3v0090979, Lj4g3v1107790, Lj6g3v1693370, Lj1g3v5062570, Lj4g3v0974400, Lj0g3v0183619,
Lj4g3v0450270, Lj4g3v2717070, Lj4g3v0586760, Lj1g3v4434350, Lj2g3v0661720, Lj1g3v2251590, Lj1g3v1182040, Lj0g3v0185419, Lj0g3v0172729, Lj0g3v0022969, Lj4g3v1327610, Lj1g3v0050960, Lj0g3v0132209, Lj0g3v0267089, Lj3g3v2027420, Lj0g3v0055519, Lj4g3v2604240, Lj3g3v0821110, Lj3g3v3541690, Lj0g3v0070539, Lj0g3v0148589, Lj6g3v0927380, Lj1g3v0244370, Lj0g3v0012329, Lj2g3v1241170,
Lj4g3v2704750, Lj0g3v0126399, Lj0g3v0216909, Lj1g3v4790850, Lj0g3v0098079, Lj4g3v0879140, Lj1g3v0449050, Lj1g3v0050940, Lj6g3v1077240, Lj6g3v2081390, Lj5g3v0878190, Lj6g3v1239570, Lj0g3v0160149, Lj4g3v0109360, Lj3g3v1378130, Lj0g3v0010329, Lj2g3v0483890, Lj0g3v0072879, Lj5g3v0746930, Lj1g3v4317490, Lj2g3v2704420, Lj0g3v0170019, Lj3g3v2247040, Lj6g3v0937040, Lj4g3v3059260,
Lj5g3v1602340, Lj5g3v2058590, Lj0g3v0056789, Lj1g3v0841460, Lj0g3v0169389, Lj4g3v1200870, Lj5g3v1176790, Lj3g3v2693430, Lj2g3v1068960, Lj3g3v1132690, Lj1g3v3835820, Lj3g3v2027150, Lj0g3v0032539, Lj0g3v0140919, Lj0g3v0246269, Lj2g3v1079590, Lj4g3v0450280, Lj0g3v0039769, Lj3g3v3363580, Lj0g3v0152429, Lj4g3v1151860, Lj0g3v0005799, Lj0g3v0217179, Lj1g3v2842340, Lj1g3v3834220,
Lj0g3v0135219, Lj0g3v0169229, Lj6g3v0390110, Lj3g3v2655630, Lj4g3v2191460, Lj4g3v1388430, Lj0g3v0088859, Lj2g3v1980790, Lj5g3v1498070, Lj1g3v3078350, Lj1g3v1092680, Lj0g3v0240949, Lj0g3v0206159, Lj5g3v1003970, Lj3g3v0755400, Lj4g3v2882260, Lj0g3v0254999, Lj1g3v4646620, Lj4g3v2575020, Lj3g3v1956730, Lj5g3v1811580, Lj4g3v0166090, Lj3g3v0719870, Lj2g3v1985240, Lj1g3v0672200,
Lj0g3v0026929, Lj4g3v1329690, Lj0g3v0278739, Lj6g3v1077500, Lj3g3v1131090, Lj0g3v0074219, Lj3g3v0937900, Lj4g3v0770910, Lj3g3v0755050, Lj3g3v1876070, Lj1g3v0705330, Lj5g3v0508330, Lj1g3v1092570, Lj0g3v0102919, Lj4g3v0793280, Lj0g3v0121039, Lj2g3v0677970, Lj2g3v0483900, Lj2g3v0523240, Lj4g3v1151770, Lj0g3v0040899, Lj0g3v0255379, Lj1g3v1385160, Lj3g3v0652740, Lj2g3v1510590,
Lj0g3v0278899, Lj1g3v1147520, Lj2g3v2002520, Lj6g3v0607230, Lj1g3v3690070, Lj5g3v0539790, Lj5g3v2288680, Lj2g3v2223010, Lj6g3v0523820, Lj1g3v2264810, Lj1g3v1548850, Lj4g3v1561740, Lj4g3v3019480, Lj1g3v0874210, Lj6g3v0607220, Lj0g3v0101849, Lj1g3v4753250, Lj5g3v2029430, Lj0g3v0010709, Lj0g3v0186899, Lj1g3v1147580, Lj1g3v0593740, Lj1g3v2611490, Lj3g3v1666200, Lj2g3v1468070,
Lj3g3v1238860, Lj3g3v2575770, Lj3g3v0755090, Lj0g3v0021009, Lj5g3v0963200, Lj1g3v3354050, Lj0g3v0246209, Lj0g3v0258449, Lj5g3v1207870, Lj0g3v0070239, Lj0g3v0141089, Lj1g3v2292800, Lj1g3v2838140, Lj2g3v0658120, Lj0g3v0006089, Lj0g3v0102089, Lj5g3v1427690, Lj2g3v0044980, Lj1g3v3381230, Lj5g3v2183650, Lj1g3v1548820, Lj1g3v4565060, Lj0g3v0015049, Lj2g3v3109550, Lj0g3v0223919,
Lj2g3v1252720, Lj0g3v0281249, Lj5g3v0391450, Lj3g3v1393810, Lj2g3v0704960, Lj4g3v0462690, Lj0g3v0185459, Lj0g3v0257319, Lj6g3v0523920, Lj4g3v0877670, Lj4g3v0073530, Lj4g3v1388380, Lj5g3v1631050, Lj2g3v2855930, Lj0g3v0038229, Lj1g3v3716230, Lj1g3v1785700, Lj0g3v0246879, Lj4g3v2137120, Lj0g3v0201679, Lj0g3v0112299, Lj0g3v0042419, Lj0g3v0196469, Lj2g3v0075260, Lj0g3v0061649,
Lj1g3v2373600, Lj6g3v2274950, Lj4g3v1107560, Lj1g3v3768350, Lj1g3v2125960, Lj2g3v2380100, Lj3g3v0042060, Lj0g3v0219309, Lj4g3v3015240, Lj1g3v1527470, Lj1g3v0112910, Lj1g3v4433200, Lj4g3v3099240, Lj0g3v0018279, Lj6g3v0521600, Lj5g3v1329830, Lj3g3v1075090, Lj1g3v0913240, Lj6g3v1934000, Lj3g3v0439810, Lj0g3v0039819, Lj4g3v2989060, Lj4g3v2140230, Lj5g3v2057440, Lj3g3v0044250,
Lj1g3v2739210, Lj3g3v1422950, Lj4g3v1316130, Lj2g3v3223900, Lj1g3v0592080, Lj1g3v4528490, Lj4g3v0073540, Lj1g3v1525960, Lj0g3v0238309, Lj4g3v1388440, Lj0g3v0126559, Lj3g3v2027310, Lj1g3v4081830, Lj0g3v0245389, Lj1g3v4303230, Lj2g3v1659300, Lj2g3v1849270, Lj0g3v0036219, Lj4g3v0879060, Lj1g3v1527350, Lj3g3v1983390, Lj0g3v0071949, Lj3g3v1832010, Lj2g3v1499250, Lj3g3v2542360,
Lj4g3v1720870, Lj0g3v0286669, Lj0g3v0246849, Lj0g3v0092059, Lj0g3v0023589, Lj4g3v2728260, Lj4g3v2577120, Lj1g3v3428790, Lj0g3v0073439, Lj0g3v0261329, Lj6g3v1162880, Lj4g3v0014330, Lj1g3v0037800, Lj3g3v3154020, Lj3g3v0754940, Lj6g3v0184470, Lj5g3v2013890, Lj0g3v0185259, Lj0g3v0189469, Lj6g3v1995870, Lj0g3v0222669, Lj5g3v0705380, Lj5g3v1793420, Lj2g3v1196510, Lj5g3v1014570,
Lj4g3v2203590, Lj2g3v1816230, Lj2g3v3320840, Lj2g3v3224230, Lj0g3v0148929, Lj0g3v0138849, Lj5g3v0085150, Lj0g3v0112899, Lj6g3v1249620, Lj0g3v0082839, Lj0g3v0172379, Lj0g3v0174519, Lj1g3v4764640, Lj0g3v0117049, Lj0g3v0055139, Lj1g3v3891820, Lj3g3v0600590, Lj1g3v1479430, Lj1g3v4093310, Lj4g3v0654490, Lj0g3v0095169, Lj1g3v5062460, Lj0g3v0257099, Lj6g3v2044490, Lj6g3v0521610,
Lj0g3v0146589, Lj0g3v0173539, Lj4g3v0680920, Lj1g3v1720030, Lj4g3v0879210, Lj4g3v2563550, Lj5g3v0659610, Lj1g3v1363380, Lj2g3v0571560, Lj1g3v3704980, Lj4g3v0336590, Lj2g3v0039080, Lj1g3v1441370, Lj0g3v0212229, Lj1g3v0841440, Lj0g3v0190349, Lj1g3v3443860, Lj6g3v1689490, Lj3g3v3236510, Lj1g3v1599140, Lj0g3v0177609, Lj0g3v0257649, Lj2g3v0276750, Lj6g3v0388020, Lj0g3v0039309,
Lj0g3v0286379, Lj0g3v0206549, Lj0g3v0055489, Lj2g3v0704820, Lj3g3v0428720, Lj1g3v1648850, Lj1g3v1356820, Lj5g3v1412930, Lj6g3v2218250, Lj0g3v0098529, Lj1g3v2372360, Lj0g3v0141059, Lj1g3v4763500, Lj0g3v0058559, Lj5g3v0855870, Lj4g3v0758190, Lj2g3v1659270, Lj2g3v0914150, Lj3g3v3261500, Lj0g3v0041349, Lj0g3v0266909, Lj0g3v0229169, Lj4g3v0166430, Lj2g3v0044810, Lj0g3v0160719,
Lj6g3v1333160, Lj0g3v0231209, Lj5g3v0539660, Lj0g3v0001019, Lj2g3v1483010, Lj4g3v0654240, Lj0g3v0148409, Lj5g3v0710960, Lj1g3v4484100, Lj0g3v0243259, Lj4g3v2785670, Lj0g3v0248539, Lj1g3v0095050, Lj6g3v1302950, Lj2g3v1902100, Lj0g3v0141459, Lj2g3v0604400, Lj1g3v1649060, Lj0g3v0169399, Lj0g3v0147699, Lj4g3v2860610, Lj0g3v0041229, Lj1g3v0579500, Lj5g3v2045090, Lj0g3v0160469,
Lj4g3v1286080, Lj1g3v0841240, Lj0g3v0160889, Lj1g3v0049860, Lj2g3v2613050, Lj1g3v0884410, Lj4g3v3099190, Lj1g3v4565050, Lj1g3v1091120, Lj0g3v0208719, Lj0g3v0135249, Lj6g3v1089020, Lj1g3v4862700, Lj0g3v0113059, Lj3g3v0462350, Lj0g3v0271509, Lj5g3v1004090, Lj3g3v0755410, Lj5g3v1999030, Lj4g3v0070730, Lj2g3v1968210, Lj0g3v0237069, Lj4g3v2119290, Lj0g3v0161529, Lj6g3v1052440,
Lj6g3v0819150, Lj1g3v2268330, Lj1g3v1222440, Lj0g3v0250889, Lj4g3v1720860, Lj3g3v2484070, Lj6g3v1693920, Lj6g3v0014520, Lj3g3v1770630, Lj4g3v2265220, Lj0g3v0042709, Lj5g3v0890590, Lj0g3v0235149, Lj4g3v0484350, Lj0g3v0035779, Lj5g3v1412910, Lj6g3v1966420, Lj3g3v0461000, Lj3g3v1788860, Lj2g3v1172460, Lj0g3v0226279, Lj4g3v1719690, Lj0g3v0168169, Lj0g3v0116309, Lj2g3v0265430,
Lj0g3v0056489, Lj1g3v2838070, Lj0g3v0092119, Lj3g3v1377970, Lj2g3v1090830, Lj0g3v0048109, Lj5g3v0626640, Lj4g3v0620110, Lj0g3v0199889, Lj1g3v1527400, Lj2g3v0621180, Lj4g3v0070940, Lj5g3v0526320, Lj0g3v0015029, Lj4g3v2436030, Lj3g3v2341070, Lj1g3v4931680, Lj1g3v2140810, Lj0g3v0255059, Lj4g3v3099180, Lj2g3v0914450, Lj0g3v0189779, Lj1g3v3690060, Lj1g3v0604790, Lj2g3v0920500,
Lj4g3v2468360, Lj0g3v0256779, Lj0g3v0235569, Lj4g3v0336600, Lj2g3v1731300, Lj5g3v0890620, Lj5g3v1015580, Lj0g3v0249319, Lj0g3v0270469, Lj3g3v1038680, Lj0g3v0258019, Lj4g3v2023900, Lj3g3v2443260, Lj2g3v0766510, Lj0g3v0198019, Lj1g3v2313020, Lj0g3v0081599, Lj0g3v0271219, Lj0g3v0212289, Lj6g3v1463950, Lj2g3v0438990, Lj2g3v0276660, Lj0g3v0235629, Lj2g3v3338950, Lj5g3v2258540,
Lj0g3v0212299, Lj6g3v1915650, Lj4g3v0633570, Lj2g3v0776810, Lj1g3v4288760, Lj4g3v0462570, Lj3g3v2515240, Lj3g3v0462370, Lj0g3v0041969, Lj5g3v0403750, Lj4g3v1877090, Lj2g3v3393200, Lj0g3v0281589, Lj6g3v1786780, Lj5g3v1004100, Lj0g3v0243389, Lj2g3v0091170, Lj0g3v0252999, Lj0g3v0152249, Lj0g3v0076709, Lj0g3v0003509, Lj4g3v1474150, Lj1g3v1169720, Lj0g3v0091149, Lj4g3v2775620,
Lj1g3v5062430, Lj0g3v0035669, Lj5g3v0767270, Lj5g3v0670280, Lj3g3v3527380, Lj0g3v0022859, Lj5g3v0746920, Lj0g3v0162989, Lj2g3v0560040, Lj4g3v2754280, Lj0g3v0134249, Lj0g3v0147099, Lj0g3v0043839, Lj6g3v0776020, Lj6g3v1443470, Lj1g3v1931360, Lj0g3v0115569, Lj1g3v0270560, Lj2g3v3336090, Lj2g3v1068830, Lj0g3v0136039, Lj3g3v0937790, Lj6g3v0898660, Lj5g3v0529290, Lj0g3v0142979,
Lj5g3v0802990, Lj0g3v0019929, Lj6g3v1443360, Lj1g3v0606250, Lj3g3v0797320, Lj0g3v0001009, Lj1g3v2264950, Lj1g3v3417770, Lj4g3v2118280, Lj0g3v0201159, Lj3g3v3236500, Lj3g3v3363470, Lj6g3v0227430, Lj0g3v0236719, Lj0g3v0263809, Lj3g3v0382760, Lj0g3v0274759, Lj3g3v0462010, Lj3g3v2576570, Lj2g3v0798840, Lj2g3v3341860, Lj3g3v3639010, Lj0g3v0014479, Lj0g3v0159069, Lj2g3v1196330,
Lj0g3v0279309, Lj6g3v1965300, Lj4g3v1399960, Lj3g3v0950070, Lj3g3v1204580, Lj2g3v2974870, Lj0g3v0067129, Lj0g3v0018869, Lj0g3v0148209, Lj0g3v0084749, Lj0g3v0265149, Lj0g3v0141079, Lj1g3v0604880, Lj4g3v0254220, Lj0g3v0071519, Lj0g3v0284199, Lj3g3v2317910, Lj4g3v1725050, Lj4g3v1893240, Lj0g3v0260789, Lj3g3v1773040, Lj5g3v0817380, Lj5g3v0615470, Lj5g3v0875400, Lj4g3v0877630,
Lj6g3v1088830, Lj3g3v3513700, Lj1g3v4419680, Lj4g3v1881500, Lj3g3v0755210, Lj5g3v1602180, Lj0g3v0114999, Lj1g3v0261830, Lj0g3v0197729, Lj0g3v0022959, Lj0g3v0142009, Lj0g3v0122439, Lj0g3v0284189, Lj4g3v3113780, Lj4g3v2215050, Lj4g3v0654140, Lj0g3v0265029, Lj4g3v0298390, Lj3g3v1665810, Lj2g3v2974860, Lj1g3v2536130, Lj1g3v0913250, Lj0g3v0285059, Lj3g3v1340380, Lj0g3v0259729,
Lj1g3v0261900, Lj0g3v0288739, Lj0g3v0240509, Lj6g3v1162930, Lj1g3v0579430, Lj0g3v0277929, Lj1g3v1008890, Lj1g3v0095020, Lj4g3v3114850, Lj4g3v0148810, Lj1g3v2994520, Lj0g3v0006599, Lj1g3v4729180, Lj1g3v0415780
